Organism: Megasphaera cerevisiae DSM 20462. Proteins placed by automatic annotation (unreviewed entries).

Sub-pathway: alpha-ribazole from 5,6-dimethylbenzimidazole
Step 1 of 2: nicotinate-nucleotide--dimethylbenzimidazole phosphoribosyltransferase (EC 2.4.2.21). Genes: AB840_07140 (A0A0J6WXM6), AB840_07365 (A0A0J6WXQ2)
  5,6-dimethylbenzimidazole + nicotinate beta-D-ribonucleotide = alpha-ribazole 5'-phosphate + nicotinate + H(+) [RHEA:11196]

Pathway: alpha-ribazole biosynthesis (nucleoside biosynthesis) in Megasphaera cerevisiae DSM 20462.
